A KEGG organism pathway
Organism: Azotobacter vinelandii DJ (Prokaryotes > Bacteria > other Gammaproteobacteria > Azotobacter)
The steps and any description are KEGG's general ones. This genome's genes are matched to them by orthology.

[Reaction sequence 1]
1. Acetyl-CoA <=> Acetyl phosphate. Acetyl-CoA + Orthophosphate <=> CoA + Acetyl phosphate (R00230, EC 2.3.1.8). Catalysed by phosphate acetyltransferase: pta-3 (Avin_44020); phosphate acetyltransferase: pta-2 (Avin_41130), pta-1 (Avin_34550).
2. Acetyl phosphate <=> Acetate. ATP + Acetate <=> ADP + Acetyl phosphate (R00315, EC 2.7.2.1). Catalysed by acetate kinase: ackA-1 (Avin_34560), ackA-3 (Avin_44030), ackA-2 (Avin_41120).

[Reaction sequence 2 (genes listed for only part of it)]
1. Acetyl-CoA => Pyruvate. Reaction R01196 or R10866. No gene is listed for this step.
2. Pyruvate => Phosphoenolpyruvate. ATP + Pyruvate + H2O <=> AMP + Phosphoenolpyruvate + Orthophosphate (R00199, EC 2.7.9.2). Catalysed by pyruvate, water dikinase: ppsA (Avin_23280). Alternatively: ATP + Pyruvate + Orthophosphate <=> AMP + Phosphoenolpyruvate + Diphosphate (R00206, EC 2.7.9.1). Catalysed by pyruvate, orthophosphate dikinase: ppdK (Avin_17850).
3. Phosphoenolpyruvate => Oxaloacetate. Orthophosphate + Oxaloacetate <=> H2O + Phosphoenolpyruvate + CO2 (R00345, EC 4.1.1.31). Catalysed by phosphoenolpyruvate carboxylase: ppc (Avin_39300).
* Alternative to steps 2-3: Pyruvate => Oxaloacetate. ATP + Pyruvate + HCO3- <=> ADP + Orthophosphate + Oxaloacetate (R00344, EC 6.4.1.1). Catalysed by pyruvate carboxylase subunit A: pycA (Avin_02050); pyruvate carboxylase subunit B: pycB (Avin_02060).
4. Oxaloacetate => (S)-Malate. Reaction R00342. No gene is listed for this step.
5. (S)-Malate <=> Fumarate. (S)-Malate <=> Fumarate + H2O (R01082, EC 4.2.1.2). Catalysed by fumarate hydratase, class I: fumB (Avin_38440); fumarate hydratase, class II: fumC2 (Avin_34880), fumC1 (Avin_27180).
6. Fumarate <=> Succinate. Quinone + Succinate <=> Hydroquinone + Fumarate (R02164, EC 1.3.5.1). Catalysed by succinate dehydrogenase flavoprotein subunit: sdhA (Avin_29790); succinate dehydrogenase iron-sulfur subunit: sdhB (Avin_29780); succinate dehydrogenase cytochrome b subunit: sdhC (Avin_29810); succinate dehydrogenase membrane anchor subunit: sdhD (Avin_29800).
7. Succinate => Succinyl-CoA. ATP + Succinate + CoA <=> ADP + Orthophosphate + Succinyl-CoA (R00405, EC 6.2.1.5). Catalysed by succinyl-CoA synthetase alpha subunit: sucC (Avin_29730); succinyl-CoA synthetase beta subunit: Avin_29740.
8. Succinyl-CoA => 2-Oxoglutarate. Reaction R01197. No gene is listed for this step.
9. 2-Oxoglutarate => Isocitrate. Isocitrate + NADP+ <=> 2-Oxoglutarate + CO2 + NADPH + H+ (R00267, EC 1.1.1.42). Catalysed by isocitrate dehydrogenase: icd (Avin_28310).
10. Isocitrate => cis-Aconitate. Isocitrate <=> cis-Aconitate + H2O (R01900, EC 4.2.1.3). Catalysed by aconitate hydratase: acnA (Avin_20040); aconitate hydratase 2 / 2-methylisocitrate dehydratase: acnB (Avin_23470).
11. cis-Aconitate => Citrate. Citrate <=> cis-Aconitate + H2O (R01325, EC 4.2.1.3). Catalysed by aconitate hydratase: acnA; aconitate hydratase 2 / 2-methylisocitrate dehydratase: acnB.
12. Citrate => (3S)-Citryl-CoA. Reaction R01322. No gene is listed for this step.
13. (3S)-Citryl-CoA => Oxaloacetate + Acetyl-CoA. Reaction R00354. No gene is listed for this step.

[Further reactions]
* Acetyl-CoA => Malonyl-CoA. ATP + Acetyl-CoA + HCO3- <=> ADP + Orthophosphate + Malonyl-CoA (R00742, EC 6.4.1.2). Catalysed by acetyl-CoA carboxylase, biotin carboxylase subunit: accC (Avin_06950); acetyl-CoA carboxylase carboxyl transferase subunit alpha: accA (Avin_38830); acetyl-CoA carboxylase carboxyl transferase subunit beta: accD (Avin_34190); acetyl-CoA carboxylase biotin carboxyl carrier protein: accB (Avin_06960).
* Acetoacetyl-CoA => Acetyl-CoA. 2 Acetyl-CoA <=> CoA + Acetoacetyl-CoA (R00238, EC 2.3.1.9). Catalysed by acetyl-CoA C-acetyltransferase: aat1 (Avin_14260), Avin_07370, Avin_17360, Avin_22240, Avin_16380, phbA (Avin_23640).
* CO2 => CO. CO + H2O + 2 Oxidized ferredoxin <=> CO2 + 2 Reduced ferredoxin + 2 H+ (R07157, EC 1.2.7.4). Catalysed by anaerobic carbon-monoxide dehydrogenase iron sulfur subunit: cooF (Avin_04500); anaerobic carbon-monoxide dehydrogenase catalytic subunit: cooS (Avin_04490).
* 10-Formyltetrahydrofolate => 5,10-Methenyltetrahydrofolate. 5,10-Methenyltetrahydrofolate + H2O <=> 10-Formyltetrahydrofolate + H+ (R01655, EC 3.5.4.9). Catalysed by methylenetetrahydrofolate dehydrogenase (NADP+) / methenyltetrahydrofolate cyclohydrolase: folD (Avin_23540).
* 5,10-Methenyltetrahydrofolate => 5,10-Methylenetetrahydrofolate. 5,10-Methylenetetrahydrofolate + NADP+ <=> 5,10-Methenyltetrahydrofolate + NADPH (R01220, EC 1.5.1.5). Catalysed by methylenetetrahydrofolate dehydrogenase (NADP+) / methenyltetrahydrofolate cyclohydrolase: folD.
* 5,10-Methylenetetrahydrofolate => 5-Methyltetrahydrofolate. 5-Methyltetrahydrofolate + NAD+ <=> 5,10-Methylenetetrahydrofolate + NADH + H+ (R07168, EC 1.5.1.54). Catalysed by methylenetetrahydrofolate reductase (NADH): metF (Avin_03550).
* Acetate => Acetyl-CoA. ATP + Acetate + CoA <=> AMP + Diphosphate + Acetyl-CoA (R00235, EC 6.2.1.1). Catalysed by acetyl-CoA synthetase: acsA1 (Avin_34530), acsA2 (Avin_42750).

This pathway is Carbon fixation pathways in prokaryotes - Azotobacter vinelandii DJ.
KEGG pathway avn00720
Class: Metabolism > Energy metabolism

[Modules complete in this genome]
* Phosphate acetyltransferase-acetate kinase pathway, acetyl-CoA => acetate (M00579)
